# Nucleotide metabolism > pyrimidines > ribonucleotide anabolism > dihydroorotate dehydrogenase

Organism: Galdieria sulphuraria
Source: MapMan bin assignment (Mercator4 X4, Ensembl Plants 39)

Genes assigned to this bin (1):
- Gasu_10200 (dihydroorotate oxidase)

Identifier: 6.2.1.4
Parent bin: Nucleotide metabolism > pyrimidines > ribonucleotide anabolism
